Organism: Leishmania tarentolae. Proteins placed by automatic annotation (unreviewed entries).

Sub-pathway: succinate from succinyl-CoA (ligase route)
Step 1 of 1: succinate--CoA ligase (ADP-forming) (EC 6.2.1.5). Genes: LtaPh_2419200 (A0A640KIL5), LtaPh_3630200 (A0A640KUW0)
  succinate + ATP + CoA = succinyl-CoA + ADP + phosphate [RHEA:17661]

Sub-pathway: fumarate from succinate (eukaryal route)
Step 1 of 1: succinate dehydrogenase (EC 1.3.5.1). Genes: LtaPh_2417700 (A0A640KIH4)
  a quinone + succinate = fumarate + a quinol [RHEA:40523]

Pathway: tricarboxylic acid cycle (carbohydrate metabolism) in Leishmania tarentolae.
